Organism: Nitrococcus mobilis Nb-231. Proteins placed by automatic annotation (unreviewed entries).

Sub-pathway: isocitrate from oxaloacetate
Step 1 of 2: citrate synthase (unknown stereospecificity) (EC 2.3.3.16); citrate (Si)-synthase (EC 2.3.3.1). Genes: NB231_06121 (A4BQU1), NB231_02975 (A4BVD6)
  oxaloacetate + acetyl-CoA + H2O = citrate + CoA + H(+) [RHEA:16845]
Step 1 of 2: citrate synthase (unknown stereospecificity) (EC 2.3.3.16); citrate (Si)-synthase (EC 2.3.3.1); 2-methylcitrate synthase (EC 2.3.3.5). Genes: NB231_11474 (A4BP52)
  oxaloacetate + acetyl-CoA + H2O = citrate + CoA + H(+) [RHEA:16845]
  propanoyl-CoA + oxaloacetate + H2O = (2S,3S)-2-methylcitrate + CoA + H(+) [RHEA:23780]
Step 2 of 2: aconitate hydratase (EC 4.2.1.3). Genes: NB231_00040 (A4BTH1), NB231_06855 (A4BVA5)
  citrate = D-threo-isocitrate [RHEA:10336]

Sub-pathway: succinate from succinyl-CoA (ligase route)
Step 1 of 1: succinate--CoA ligase (ADP-forming) (EC 6.2.1.5); succinate--CoA ligase (GDP-forming) (EC 6.2.1.4). Genes: sucD (NB231_09963, A4BNH0), sucC (NB231_09968, A4BNH1)
  succinate + ATP + CoA = succinyl-CoA + ADP + phosphate [RHEA:17661]
  GTP + succinate + CoA = succinyl-CoA + GDP + phosphate [RHEA:22120]

Sub-pathway: fumarate from succinate (eukaryal route)
Step 1 of 1: succinate dehydrogenase (EC 1.3.5.1). Genes: NB231_01089 (A4BRY3)
  a quinone + succinate = fumarate + a quinol [RHEA:40523]

Sub-pathway: (S)-malate from fumarate
Step 1 of 1: fumarate hydratase (EC 4.2.1.2). Genes: fumC (NB231_01554, A4BVT0)
  (S)-malate = fumarate + H2O [RHEA:12460]

Not placed at a step:
Other members. Genes: NB231_01084 (A4BRY2)

Pathway: tricarboxylic acid cycle (carbohydrate metabolism) in Nitrococcus mobilis Nb-231.
